Organism: Ktedonobacter racemifer DSM 44963. Proteins placed by automatic annotation (unreviewed entries).

Sub-pathway: dimethylallyl diphosphate from (2E)-4-hydroxy-3-methylbutenyl diphosphate
Step 1 of 1: 4-hydroxy-3-methylbut-2-enyl diphosphate reductase (EC 1.17.7.4). Genes: ispH (Krac_12351, D6TGK6)
  dimethylallyl diphosphate + 2 oxidized [2Fe-2S]-[ferredoxin] + H2O = (2E)-4-hydroxy-3-methylbut-2-enyl diphosphate + 2 reduced [2Fe-2S]-[ferredoxin] + 2 H(+) [RHEA:24825]
  isopentenyl diphosphate + 2 oxidized [2Fe-2S]-[ferredoxin] + H2O = (2E)-4-hydroxy-3-methylbut-2-enyl diphosphate + 2 reduced [2Fe-2S]-[ferredoxin] + 2 H(+) [RHEA:24488]

Pathway: dimethylallyl diphosphate biosynthesis (isoprenoid biosynthesis) in Ktedonobacter racemifer DSM 44963.
